Biotin metabolism - Haematospirillum jordaniae
KEGG pathway hjo00780
Organism: Haematospirillum jordaniae (Prokaryotes > Bacteria > Alphaproteobacteria > Haematospirillum)
Genes are placed on KEGG's reference pathway by orthology. The organism may not use every step.
Class: Metabolism > Metabolism of cofactors and vitamins

Pimeloyl-ACP biosynthesis, BioC-BioH pathway, malonyl-ACP => pimeloyl-ACP (module M00572, complete in this genome)
1) Malonyl-[acyl-carrier protein] => Malonyl-[acp] methyl ester. S-Adenosyl-L-methionine + Malonyl-[acyl-carrier protein] <=> S-Adenosyl-L-homocysteine + Malonyl-[acp] methyl ester (R09543, EC 2.1.1.197). Catalysed by malonyl-CoA O-methyltransferase: AY555_09625.
2) Malonyl-[acp] methyl ester => 3-Ketoglutaryl-[acp] methyl ester. Malonyl-[acp] methyl ester + Malonyl-[acyl-carrier protein] <=> 3-Ketoglutaryl-[acp] methyl ester + CO2 + Acyl-carrier protein (R10115, EC 2.3.1.179). Catalysed by 3-oxoacyl-[acyl-carrier-protein] synthase II: AY555_05870.
3) 3-Ketoglutaryl-[acp] methyl ester => 3-Hydroxyglutaryl-[acp] methyl ester. 3-Ketoglutaryl-[acp] methyl ester + NADPH + H+ <=> 3-Hydroxyglutaryl-[acp] methyl ester + NADP+ (R10116, EC 1.1.1.100). Catalysed by 3-oxoacyl-[acyl-carrier protein] reductase: AY555_04955, AY555_05860.
4) 3-Hydroxyglutaryl-[acp] methyl ester => Enoylglutaryl-[acp] methyl ester. 3-Hydroxyglutaryl-[acp] methyl ester <=> Enoylglutaryl-[acp] methyl ester + H2O (R10117, EC 4.2.1.59). Catalysed by 3-hydroxyacyl-[acyl-carrier-protein] dehydratase: AY555_07805.
5) Enoylglutaryl-[acp] methyl ester => Glutaryl-[acp] methyl ester. Enoylglutaryl-[acp] methyl ester + NADPH + H+ <=> Glutaryl-[acp] methyl ester + NADP+ (R10118, EC 1.3.1.10). Catalysed by enoyl-[acyl-carrier protein] reductase I: AY555_05885.
6) Glutaryl-[acp] methyl ester => 3-Ketopimeloyl-[acp] methyl ester. Glutaryl-[acp] methyl ester + Malonyl-[acyl-carrier protein] <=> 3-Ketopimeloyl-[acp] methyl ester + CO2 + Acyl-carrier protein (R10119, EC 2.3.1.179). Catalysed by 3-oxoacyl-[acyl-carrier-protein] synthase II: AY555_05870.
7) 3-Ketopimeloyl-[acp] methyl ester => 3-Hydroxypimeloyl-[acp] methyl ester. 3-Ketopimeloyl-[acp] methyl ester + NADPH + H+ <=> 3-Hydroxypimeloyl-[acp] methyl ester + NADP+ (R10120, EC 1.1.1.100). Catalysed by 3-oxoacyl-[acyl-carrier protein] reductase: AY555_04955, AY555_05860.
8) 3-Hydroxypimeloyl-[acp] methyl ester => Enoylpimeloyl-[acp] methyl ester. 3-Hydroxypimeloyl-[acp] methyl ester <=> Enoylpimeloyl-[acp] methyl ester + H2O (R10121, EC 4.2.1.59). Catalysed by 3-hydroxyacyl-[acyl-carrier-protein] dehydratase: AY555_07805.
9) Enoylpimeloyl-[acp] methyl ester => Pimeloyl-[acyl-carrier protein] methyl ester. Enoylpimeloyl-[acp] methyl ester + NADPH + H+ <=> Pimeloyl-[acyl-carrier protein] methyl ester + NADP+ (R10122, EC 1.3.1.10). Catalysed by enoyl-[acyl-carrier protein] reductase I: AY555_05885.
10) Pimeloyl-[acyl-carrier protein] methyl ester => Pimeloyl-[acyl-carrier protein]. Pimeloyl-[acyl-carrier protein] methyl ester + H2O <=> Pimeloyl-[acyl-carrier protein] + Methanol (R09725, EC 3.1.1.85). Catalysed by pimeloyl-[acyl-carrier protein] methyl ester esterase: AY555_09620.

Biotin biosynthesis, pimeloyl-ACP/CoA => biotin (module M00123, complete in this genome)
1) Pimeloyl-[acyl-carrier protein] => 8-Amino-7-oxononanoate. Pimeloyl-[acyl-carrier protein] + L-Alanine <=> 8-Amino-7-oxononanoate + Acyl-carrier protein + CO2 (R10124, EC 2.3.1.47). Catalysed by 8-amino-7-oxononanoate synthase: AY555_09615.
2) New starting compound: Pimeloyl-CoA => 8-Amino-7-oxononanoate. Pimeloyl-CoA + L-Alanine <=> 8-Amino-7-oxononanoate + CoA + CO2 (R03210, EC 2.3.1.47). Catalysed by 8-amino-7-oxononanoate synthase: AY555_09615.
3) 8-Amino-7-oxononanoate => 7,8-Diaminononanoate. S-Adenosyl-L-methionine + 8-Amino-7-oxononanoate <=> S-Adenosyl-4-methylthio-2-oxobutanoate + 7,8-Diaminononanoate (R03231, EC 2.6.1.62). Catalysed by adenosylmethionine---8-amino-7-oxononanoate aminotransferase: AY555_09635.
4) 7,8-Diaminononanoate => Dethiobiotin. ATP + 7,8-Diaminononanoate + CO2 <=> ADP + Orthophosphate + Dethiobiotin (R03182, EC 6.3.3.3). Catalysed by dethiobiotin synthetase: AY555_09630.
5) Dethiobiotin => Biotin. Dethiobiotin + Sulfur donor + 2 S-Adenosyl-L-methionine + 2 e- + 2 H+ <=> Biotin + 2 L-Methionine + 2 5'-Deoxyadenosine (R01078, EC 2.8.1.6). Catalysed by biotin synthase: AY555_02320.

Further reactions
  8-Amino-7-(carboxyamino)nonanoate => Dethiobiotin. 8-Amino-7-(carboxyamino)nonanoate + ATP <=> Dethiobiotin + ADP + Orthophosphate (R12934, EC 6.3.3.3). Catalysed by dethiobiotin synthetase: AY555_09630.
  Biotin => Biotinyl-5'-AMP. ATP + Biotin <=> Diphosphate + Biotinyl-5'-AMP (R01074, EC 6.3.4.15). Catalysed by BirA family transcriptional regulator, biotin operon repressor / biotin---[acetyl-CoA-carboxylase] ligase: AY555_08690.
  Biotinyl-5'-AMP => Holo-[carboxylase]. Biotinyl-5'-AMP + Apo-[carboxylase] <=> AMP + Holo-[carboxylase] (R05145, EC 6.3.4.15). Catalysed by BirA family transcriptional regulator, biotin operon repressor / biotin---[acetyl-CoA-carboxylase] ligase: AY555_08690.

Modules complete in this genome
  Biotin biosynthesis, pimeloyl-ACP/CoA => biotin (M00123)
  Pimeloyl-ACP biosynthesis, BioC-BioH pathway, malonyl-ACP => pimeloyl-ACP (M00572)
